Protein homeostasis > ubiquitin-proteasome system > ubiquitin-fold protein deconjugation > RUB deconjugation > COP9 signalosome complex > component CSN2
Setaria viridis, MapMan bin assignment (PLAZA 5.0)

Identifier: 19.2.3.3.1.2
Parent bin: Protein homeostasis > ubiquitin-proteasome system > ubiquitin-fold protein deconjugation > RUB deconjugation > COP9 signalosome complex

Genes assigned to this bin (1):
- LOC117859245 (COP9 signalosome complex subunit 2)
